Organism: Erythranthe guttata

Inferred computationally, by protein orthology, from the curated rice pathway; names of forms and residue numbers follow that pathway's proteins.

Steps in order:

(1) riboflavin synthase
Inputs: 6,7-dimethyl-8-(1-D-ribityl)lumazine
Outputs: 5-amino-6-ribitylamino-2,4(1H,3H)-pyrimidinedione + RIB
Location: cytosol
Catalysed by: Migut.G00913.1, riboflavin synthase activity (EC 2.5.1.9)
Where:
  5-amino-6-ribitylamino-2,4(1H,3H)-pyrimidinedione = 5-amino-6-(D-ribitylamino)uracil
  RIB = riboflavin(1-)
Leads to: step 2

(2) riboflavin kinase
Inputs: RIB + ATP
Outputs: FMN + ADP
Location: cytosol
Catalysed by: riboflavin kinase, riboflavin kinase activity (EC 2.7.1.26)
Where:
  riboflavin kinase = any of Homologues of haloacid dehalogenase-like hydrolase domain-containing protein 1A (LOC_OS10G32730.1), Migut.L00869.1
  Homologues of haloacid dehalogenase-like hydrolase domain-containing protein 1A (LOC_OS10G32730.1) = any of Migut.I00194.1, Migut.M01210.1, Migut.M00258.1
Leads to: step 3

(3) FAD synthetase
Inputs: FMN + ATP
Outputs: FAD + PPi
Location: cytosol
Catalysed by: Migut.L00869.1, FMN adenylyltransferase activity (EC 2.7.7.2)

(4) diaminohydroxyphosphoribosylaminopyrimidine deaminase
Inputs: 2,5-diamino-6-(ribosylamino)-4-(3H)-pyrimidinone 5'-phosphate + H2O
Outputs: 5-amino-6-(5'-phosphoribosylamino)uracil + NH3
Location: cytosol
Catalysed by: Migut.B01743.1, diaminohydroxyphosphoribosylaminopyrimidine deaminase activity (EC 3.5.4.26)
Where:
  2,5-diamino-6-(ribosylamino)-4-(3H)-pyrimidinone 5'-phosphate = 2,5-diamino-4-hydroxy-6-(5-phosphoribosylamino)pyrimidine
  5-amino-6-(5'-phosphoribosylamino)uracil = 5-amino-6-(5-phospho-beta-D-ribosylamino)uracil
Leads to: step 5

(5) 5-amino-6-(5-phosphoribosylamino)uracil reductase
Inputs: 5-amino-6-(5'-phosphoribosylamino)uracil + NADPH + H+
Outputs: 5-amino-6-(5'-phosphoribitylamino)uracil + NADP+
Location: cytosol
Catalysed by: Migut.B01743.1, 5-amino-6-(5-phosphoribosylamino)uracil reductase activity (EC 1.1.1.193)
Where:
  5-amino-6-(5'-phosphoribitylamino)uracil = 5-amino-6-(5-phospho-D-ribitylamino)uracil

Genes (6): Migut.B01743.1, Migut.G00913.1, Migut.I00194.1, Migut.L00869.1, Migut.M00258.1, Migut.M01210.1

Pathway: Flavin biosynthesis
Plant Reactome R-MGU-1119379; GO: FAD biosynthetic process (GO:0006747)

Part of: Cofactor biosyntheses